EMBL GEMs Pseudomonas zeshuii KACC 15471: Fatty Acid Metabolism
Organism: Pseudomonas zeshuii KACC 15471
5 reactions and 2 genes.
The model file names no subsystems; reactions are grouped by the subsystem or pathway that their identifiers have in BiGG, VMH, KEGG or MetaCyc, so a group may be only a fragment of its pathway.

reaction | equation | compartment | EC | gene rule | PMID
FAO10 | ATP + 9 CoA + 7 FAD + 8 H2O + 8 NAD+ + Octadecenoate (n-C18:1) -> 9 Acetyl-CoA + AMP + 7 FADH2 + 8 H+ + 8 NADH + Diphosphate | cytosol | - | - | -
Fatty acid synthase  n C140 | Dodecanoate (n-C12:0) + 3 H+ + Malonyl-CoA + 2 NADPH -> CO2 + CoA + H2O + 2 NADP+ + Tetradecanoate (n-C14:0) | cytosol | 2.3.1.85 | WP_010795105.1 | -
PLCD | H2O + Phosphatidyl 1D myo inositol -> 1,2-Diacyl-sn-glycerol (dihexadecanoyl, n-C16:0) + H+ + 1D-myo-Inositol 1-phosphate | cytosol | - | WP_073450517.1 | -
PLIPA1E160 | H2O + Phosphatidylethanolamine (dihexadecanoyl, n-C16:0) -> 2-Acyl-sn-glycero-3-phosphoethanolamine (n-C16:0) + H+ + Hexadecanoate (n-C16:0) | cytosol | 3.1.1.32 | - | -
PLIPA1E180 | H2O + Phosphatidylethanolamine (dioctadecanoyl, n-C18:0) -> 2-Acyl-sn-glycero-3-phosphoethanolamine (n-C18:0) + H+ + Octadecanoate (n-C18:0) | cytosol | 3.1.1.32 | - | -